Toluene degradation - Pseudomonas vanderleydeniana
KEGG pathway pvw00623
Organism: Pseudomonas vanderleydeniana (Prokaryotes > Bacteria > other Gammaproteobacteria > Pseudomonas)
Projected from a reference pathway through KEGG orthologs, so not all of it need apply to this organism.
Class: Metabolism > Xenobiotics biodegradation and metabolism

Reactions:
  3-Chloro-2-methyldienelactone => 3-Chloro-2-methylmaleylacetate. 3-Chloro-2-methyldienelactone + H2O <=> 3-Chloro-2-methylmaleylacetate (R09220, EC 3.1.1.45). Catalysed by carboxymethylenebutenolidase: HU752_013700, HU752_016210, HU752_028920.
  2-Chloro-5-methyl-cis-dienelactone => 2-Chloro-5-methylmaleylacetate. 2-Chloro-5-methyl-cis-dienelactone + H2O <=> 2-Chloro-5-methylmaleylacetate (R09222, EC 3.1.1.45). Catalysed by carboxymethylenebutenolidase: HU752_013700, HU752_016210, HU752_028920.
